Target: Star
Organism: Mus musculus (translated from human by orthology)
Evidence: text mining, prediction, high-throughput screens or automatic expansion of pathway diagrams; not curated as such by hand
Identifier: P51557
Protein name: Steroidogenic acute regulatory protein, mitochondrial

Text-mined or predicted regulation:
- Ar (Androgen receptor) induces transcription of Star [ExTRI; PMID 10403575, 11595506, 12943700, 14630719, 14673133, 15590903, 17065415, 17400803, 17909266, 18974265, 20537519, 20924043, 21971485, 25001622, 9801462]
- Ahr induces transcription of Star [ExTRI; PMID 11595506]
- Cebpg (CCAAT/enhancer-binding protein gamma) induces transcription of Star [ExTRI; PMID 10473624]
- Dlx5 (Homeobox protein DLX-5) induces transcription of Star [ExTRI, GEREDB; PMID 18276760]
- Esr1 (Estrogen receptor) represses transcription of Star [GEREDB; PMID 11500981]
- Gata2 (Endothelial transcription factor GATA-2) represses transcription of Star [ORegAnno, DoRothEA confidence D; PMID 22951020]
- Gata6 (Transcription factor GATA-6) induces transcription of Star [ExTRI; PMID 18653717]
- Pax6 (Paired box protein Pax-6) induces transcription of Star [ExTRI; PMID 21971485]
- Sp3 (Transcription factor Sp3) induces transcription of Star [ExTRI; PMID 16109738]
- Ssrp1 (FACT complex subunit SSRP1) induces transcription of Star [ExTRI; PMID 23183170]
- Tcf21 induces transcription of Star [ExTRI; PMID 23313103]
- Transcription factors without a cited paper, each regulates transcription of Star: Brca1, Ctcf, Ep300, Foxa1, Foxa2, Hdac2, Hnf4a, Hnf4g, Hsf1, Jund, Max, Myc, Prdm1, Rad21, Rxra, Smarcc1, Smc3, Tbp, Tcf4, Tfap2c [ENCODE-distal]; Creb3l3 [ARACNe-GTEx, KEGG, DoRothEA confidence D]